Riboflavin biosynthesis in Cellulomonas aerilata

Class: Cofactor biosynthesis. Proteins placed by automatic annotation (unreviewed entries).

Sub-pathway: 2-hydroxy-3-oxobutyl phosphate from D-ribulose 5-phosphate
Step 1 of 1: 3,4-dihydroxy-2-butanone-4-phosphate synthase (EC 4.1.99.12); GTP cyclohydrolase II (EC 3.5.4.25). Genes: ribBA (CAE01nite_11620, A0A512DAM8)
  D-ribulose 5-phosphate = (2S)-2-hydroxy-3-oxobutyl phosphate + formate + H(+) [RHEA:18457]
  GTP + 4 H2O = 2,5-diamino-6-hydroxy-4-(5-phosphoribosylamino)-pyrimidine + formate + 2 phosphate + 3 H(+) [RHEA:23704]

Sub-pathway: 5-amino-6-(D-ribitylamino)uracil from GTP
Step 2 of 4: diaminohydroxyphosphoribosylaminopyrimidine deaminase (EC 3.5.4.26); 5-amino-6-(5-phosphoribosylamino)uracil reductase (EC 1.1.1.193). Genes: CAE01nite_11600 (A0A512DAF8)
  2,5-diamino-6-hydroxy-4-(5-phosphoribosylamino)-pyrimidine + H2O + H(+) = 5-amino-6-(5-phospho-D-ribosylamino)uracil + NH4(+) [RHEA:21868]
  5-amino-6-(5-phospho-D-ribitylamino)uracil + NADP(+) = 5-amino-6-(5-phospho-D-ribosylamino)uracil + NADPH + H(+) [RHEA:17845]

Sub-pathway: riboflavin from 2-hydroxy-3-oxobutyl phosphate and 5-amino-6-(D-ribitylamino)uracil
Step 1 of 2: 6,7-dimethyl-8-ribityllumazine synthase (EC 2.5.1.78). Genes: ribH (CAE01nite_11630, A0A512DAD4)
  (2S)-2-hydroxy-3-oxobutyl phosphate + 5-amino-6-(D-ribitylamino)uracil = 6,7-dimethyl-8-(1-D-ribityl)lumazine + phosphate + 2 H2O + H(+) [RHEA:26152]
